Lysine biosynthesis in Leptodesmis sichuanensis A121

Genome GCF_021379005.1 (Cyanobacteriota); 9 of 12 orthologous groups present.

- MetL1, Aspartate kinase (COG0527; EC 2.7.2.4): KIK02_RS05900 (WP_233747690.1, 610 aa)
  L-aspartate + ATP = 4-phospho-L-aspartate + ADP
- Asd, Aspartate-semialdehyde dehydrogenase (COG0136; EC 1.2.1.11): KIK02_RS20855 (WP_233744445.1, 346 aa)
  L-aspartate 4-semialdehyde + phosphate + NADP(+) = 4-phospho-L-aspartate + NADPH + H(+)
- DapA, 4-hydroxy-tetrahydrodipicolinate synthase (COG0329; EC 4.3.3.7): KIK02_RS20850 (WP_273545918.1, 294 aa)
  L-aspartate 4-semialdehyde + pyruvate = (2S,4S)-4-hydroxy-2,3,4,5-tetrahydrodipicolinate + H2O + H(+)
- DapB, 4-hydroxy-tetrahydrodipicolinate reductase (COG0289; EC 1.17.1.8): KIK02_RS23885 (WP_233744997.1, 273 aa)
  (1) (S)-2,3,4,5-tetrahydrodipicolinate + NAD(+) + H2O = (2S,4S)-4-hydroxy-2,3,4,5-tetrahydrodipicolinate + NADH + H(+). (2) (S)-2,3,4,5-tetrahydrodipicolinate + NADP(+) + H2O = (2S,4S)-4-hydroxy-2,3,4,5-tetrahydrodipicolinate + NADPH + H(+)
- AbgB, N-acetyldiaminopimelate deacetylase (COG1473; EC 3.5.1.47): KIK02_RS13890 (WP_233743204.1, 403 aa), KIK02_RS24120 (WP_233745043.1, 400 aa)
  N-acetyl-(2S,6S)-2,6-diaminopimelate + H2O = (2S,6S)-2,6-diaminopimelate + acetate
- DapF, Diaminopimelate epimerase (COG0253; EC 5.1.1.7): KIK02_RS02520 (WP_233746219.1, 280 aa)
  (2S,6S)-2,6-diaminopimelate = meso-2,6-diaminopimelate
- LysA, Diaminopimelate decarboxylase (COG0019; EC 4.1.1.20): KIK02_RS17580 (WP_233748937.1, 484 aa)
  meso-2,6-diaminopimelate + H(+) = L-lysine + CO2
- LysX, LysW-2-aminoadipate ligase (COG0189; EC 6.3.2.43): KIK02_RS07090 (WP_233747910.1, 322 aa)
  [amino-group carrier protein]-C-terminal-L-glutamate + L-2-aminoadipate + ATP = [amino-group carrier protein]-C-terminal-N-(1,4-dicarboxybutan-1-yl)-L-glutamine + ADP + phosphate + H(+)
- Saccharopine reductase, EC 1.5.1.10 (COG1748): KIK02_RS05615 (WP_233747640.1, 374 aa), KIK02_RS11455 (WP_233748688.1, 367 aa)
Not found in this genome: DapD (COG2171), ARO8 (COG1167), Lys2b (COG3320)
